DUMP biosynthesis in Oceanobacillus bengalensis

Class: Pyrimidine metabolism. Proteins placed by automatic annotation (unreviewed entries).

Sub-pathway: dUMP from dCTP (dUTP route)
Step 2 of 2: dUTP diphosphatase (EC 3.6.1.23). Genes: dut (D8M05_18990, A0A494YRJ3)
  dUTP + H2O = dUMP + diphosphate + H(+) [RHEA:10248]
